# Mismatch repair - Winogradskyella sp. PG-2
KEGG pathway win03430
Organism: Winogradskyella sp. PG-2 (Prokaryotes > Bacteria > Bacteroidota > Winogradskyella)
Derived from the reference map by orthology, which does not show that the pathway is active here.
Class: Genetic Information Processing > Replication and repair

[Genes]
* WPG_0834: DNA mismatch repair protein MutS [K03555]
* WPG_3058: recombination inhibitory protein MutS2 [K07456]
* WPG_0132: DNA mismatch repair protein MutL [K03572]
* WPG_2763: ATP-dependent DNA helicase UvrD/PcrA [K03657; EC 5.6.2.4]
* WPG_1231: single-stranded-DNA-specific exonuclease RecJ [K07462; EC 3.1.-.-]
* WPG_1485: single-stranded DNA-binding protein [K03111]
* WPG_1607: single-stranded DNA-binding protein [K03111]
* WPG_1698: DNA polymerase III alpha subunit [K02337; EC 2.7.7.7]
* WPG_2853: DNA polymerase III beta subunit [K02338; EC 2.7.7.7]
* WPG_2931: DNA polymerase III subunits gamma and tau [K02343; EC 2.7.7.7]
* WPG_3331: DNA polymerase III delta subunit [K02340; EC 2.7.7.7]
* WPG_1332: DNA polymerase III delta prime subunit [K02341; EC 2.7.7.7]
* WPG_2518: DNA Pol III epsilon chain [K02342; EC 2.7.7.7]
* WPG_3493: DNA polymerase III epsilon subunit [K02342; EC 2.7.7.7]
* WPG_3517: DNA ligase [K01972; EC 6.5.1.2]
* WPG_1177: hypothetical protein [K06223; EC 2.1.1.72]
